Lipid metabolism > galactolipid and sulfolipid biosynthesis > plastidial UDP-glucose pyrophosphorylase (UGP)
Oryza sativa Japonica Group, MapMan bin assignment (MapMan store resource 541)

Identifier: 5.3.5
Parent bin: Lipid metabolism > galactolipid and sulfolipid biosynthesis

Genes assigned to this bin (1):
- LOC4339063 (UTP--glucose-1-phosphate uridylyltransferase 3, chloroplastic)
